One subsystem of EMBL GEMs Flavobacterium saccharophilum DSM 1811, a genome-scale metabolic model of Flavobacterium saccharophilum DSM 1811: 4 reactions and 3 genes.
The model file names no subsystems; reactions are grouped by the subsystem or pathway that their identifiers have in BiGG, VMH, KEGG or MetaCyc, so a group may be only a fragment of its pathway.

- DCMP + H+ + H2O <=> DUMP + Ammonium in the cytosol. DCMP deaminase (EC 3.5.4.12), encoded by WP_072969686.1.
- Cytidine + ITP => CMP + H+ + IDP in the cytosol. ITP:cytidine 5'-phosphotransferase (EC 2.7.1.48), encoded by WP_072973231.1.
- H+ + IDP + Phosphoenolpyruvate => ITP + Pyruvate in the cytosol. Pyruvate kinase(5) (EC 2.7.1.40), encoded by WP_072970138.1.
- ITP + Uridine => H+ + IDP + UMP in the cytosol. Uridine kinase (ITP:Uridine) (EC 2.7.1.48), encoded by WP_072973231.1.

Subsystem: Pyrimidine metabolism